Organism: Peribacillus butanolivorans PHB-7a, genome GCF_003410415.1 (Bacilli); 5 of 5 orthologous groups of one pathway present.

- GcvP1, Glycine cleavage system protein P (pyridoxal-binding), N-terminal domain (COG0403; EC 1.4.4.2): DTO10_RS03135 (WP_116820707.1, 448 aa), DTO10_RS26180 (WP_116822182.1, 450 aa)
  N(6)-[(R)-lipoyl]-L-lysyl-[glycine-cleavage complex H protein] + glycine + H(+) = N(6)-[(R)-S(8)-aminomethyldihydrolipoyl]-L-lysyl-[glycine-cleavage complex H protein] + CO2
- GcvP2, Glycine cleavage system protein P (pyridoxal-binding), C-terminal domain (COG1003; EC 1.4.4.2): DTO10_RS03130 (WP_098176743.1, 485 aa), DTO10_RS26175 (WP_098177586.1, 494 aa)
  N(6)-[(R)-lipoyl]-L-lysyl-[glycine-cleavage complex H protein] + glycine + H(+) = N(6)-[(R)-S(8)-aminomethyldihydrolipoyl]-L-lysyl-[glycine-cleavage complex H protein] + CO2
- GcvT, Glycine cleavage system protein T (aminomethyltransferase) (COG0404; EC 2.1.2.10): DTO10_RS03140 (WP_098176741.1, 368 aa), DTO10_RS26190 (WP_116822183.1, 369 aa)
  N(6)-[(R)-S(8)-aminomethyldihydrolipoyl]-L-lysyl-[protein] + (6S)-5,6,7,8-tetrahydrofolate = N(6)-[(R)-dihydrolipoyl]-L-lysyl-[protein] + (6R)-5,10-methylene-5,6,7,8-tetrahydrofolate + NH4(+)
- GcvH, Glycine cleavage system protein H (lipoate-binding) (COG0509): DTO10_RS09605 (WP_053348874.1, 126 aa), DTO10_RS26185 (WP_098177584.1, 131 aa)
- Lpd, Dihydrolipoyl dehydrogenase (COG1249; EC 1.8.1.4): DTO10_RS02925 (WP_116820701.1, 473 aa), DTO10_RS06580 (WP_162878675.1, 652 aa), DTO10_RS17780 (WP_116821642.1, 474 aa), DTO10_RS19725 (WP_053345168.1, 470 aa), DTO10_RS25300 (WP_116822107.1, 460 aa), DTO10_RS26160 (WP_098177589.1, 465 aa)
  N(6)-[(R)-dihydrolipoyl]-L-lysyl-[protein] + NAD(+) = N(6)-[(R)-lipoyl]-L-lysyl-[protein] + NADH + H(+)

Pathway or system: Glycine cleavage.
